Organism: Lotus japonicus
Source: MapMan bin assignment (MapMan store resource 543)

Genes assigned to this bin (2):
- lotjagi1g1v0757300
- lotjagi6g1v0240400

MapMan bin: Coenzyme metabolism > iron-sulfur cluster assembly machinery > plastidial SUF system > transfer phase > scaffold protein (NFU1/2/3)
Identifier: 7.11.1.2.2
Parent bin: Coenzyme metabolism > iron-sulfur cluster assembly machinery > plastidial SUF system > transfer phase
